Purine and Pyrimidine Biosynthesis in Oceanibaculum pacificum MCCC 1A02656
Subsystem of EMBL GEMs Oceanibaculum pacificum MCCC 1A02656, a genome-scale metabolic model of Oceanibaculum pacificum MCCC 1A02656. It holds 20 reactions and 20 genes.
The model file names no subsystems; reactions are grouped by the subsystem or pathway that their identifiers have in BiGG, VMH, KEGG or MetaCyc, so a group may be only a fragment of its pathway.

1. Adenylosuccinate synthase, EC 6.3.4.4
   L-Aspartate + GTP + IMP -> N6-(1,2-Dicarboxyethyl)-AMP + GDP + 2 H+ + Phosphate  (cytosol)
   Genes: WP_067554889.1

2. Adenylsuccinate lyase, EC 4.3.2.2
   N6-(1,2-Dicarboxyethyl)-AMP <-> AMP + Fumarate  (cytosol)
   Genes: WP_067557350.1

3. Adenylosuccinate lyase, EC 4.3.2.2
   (S)-2-[5-Amino-1-(5-phospho-D-ribosyl)imidazole-4-carboxamido]succinate <-> 5-Amino-1-(5-Phospho-D-ribosyl)imidazole-4-carboxamide + Fumarate  (cytosol)
   Genes: WP_067557350.1

4. Phosphoribosylaminoimidazolecarboxamide formyltransferase, EC 2.1.2.3
   10-Formyltetrahydrofolate + 5-Amino-1-(5-Phospho-D-ribosyl)imidazole-4-carboxamide <-> 5-Formamido-1-(5-phospho-D-ribosyl)imidazole-4-carboxamide + 5,6,7,8-Tetrahydrofolate  (cytosol)
   Genes: WP_067559600.1

5. IMP cyclohydrolase, EC 3.5.4.10
   H2O + IMP <-> 5-Formamido-1-(5-phospho-D-ribosyl)imidazole-4-carboxamide  (cytosol)
   Genes: WP_067559600.1

6. Phosphoribosylglycinamide formyltransferase, EC 2.1.2.2
   10-Formyltetrahydrofolate + N1-(5-Phospho-D-ribosyl)glycinamide <-> N2-Formyl-N1-(5-phospho-D-ribosyl)glycinamide + H+ + 5,6,7,8-Tetrahydrofolate  (cytosol)
   Genes: WP_067553859.1

7. Phosphoribosylformylglycinamidine synthase, EC 6.3.5.3
   ATP + N2-Formyl-N1-(5-phospho-D-ribosyl)glycinamide + L-Glutamine + H2O -> ADP + 2-(Formamido)-N1-(5-phospho-D-ribosyl)acetamidine + L-Glutamate + H+ + Phosphate  (cytosol)
   Genes: WP_067557327.1 or WP_067557329.1

8. Phosphoribosylaminoimidazole synthase, EC 6.3.3.1
   ATP + 2-(Formamido)-N1-(5-phospho-D-ribosyl)acetamidine -> ADP + 5-amino-1-(5-phospho-D-ribosyl)imidazole + 2 H+ + Phosphate  (cytosol)
   Genes: WP_084462604.1

9. Aspartate carbamoyltransferase, EC 2.1.3.2
   L-Aspartate + Carbamoyl phosphate -> N-Carbamoyl-L-aspartate + H+ + Phosphate  (cytosol)
   Genes: WP_067552886.1

10. Dihydroorotase, EC 3.5.2.3
   (S)-Dihydroorotate + H2O <-> N-Carbamoyl-L-aspartate + H+  (cytosol)
   Genes: WP_067552885.1 or WP_067554028.1

11. CTP synthase (glutamine), EC 6.3.4.2
   ATP + L-Glutamine + H2O + UTP -> ADP + CTP + L-Glutamate + 2 H+ + Phosphate  (cytosol)
   Genes: WP_067554225.1

12. Dihydoorotic acid dehydrogenase (quinone8)
   (S)-Dihydroorotate + Ubiquinone-8 -> Orotate + Ubiquinol-8  (cytosol)

13. Orotate phosphoribosyltransferase, EC 2.4.2.10
   Orotidine 5'-phosphate + Diphosphate <-> Orotate + 5-Phospho-alpha-D-ribose 1-diphosphate  (cytosol)
   Genes: WP_067552540.1

14. Glutamine phosphoribosyldiphosphate amidotransferase, EC 2.4.2.14
   L-Glutamine + H2O + 5-Phospho-alpha-D-ribose 1-diphosphate -> L-Glutamate + Diphosphate + 5-Phospho-beta-D-ribosylamine  (cytosol)
   Genes: WP_067558132.1

15. Phosphoribosylglycinamide synthase, EC 6.3.4.13
   ATP + Glycine + 5-Phospho-beta-D-ribosylamine <-> ADP + N1-(5-Phospho-D-ribosyl)glycinamide + H+ + Phosphate  (cytosol)
   Genes: WP_067553681.1 or WP_084462604.1

16. IMP dehydrogenase, EC 1.1.1.205
   H2O + IMP + NAD+ -> H+ + NADH + Xanthosine 5'-phosphate  (cytosol)
   Genes: WP_067554831.1 or WP_067556295.1

17. GMP synthase, EC 6.3.5.2
   ATP + Ammonium + Xanthosine 5'-phosphate -> AMP + GMP + 2 H+ + Diphosphate  (cytosol)
   Genes: WP_084462682.1

18. GMP synthase, EC 6.3.5.2
   ATP + L-Glutamine + H2O + Xanthosine 5'-phosphate -> AMP + L-Glutamate + GMP + 2 H+ + Diphosphate  (cytosol)
   Genes: WP_067554825.1 or WP_084462682.1

19. Orotidine-5'-phosphate decarboxylase, EC 4.1.1.23
   H+ + Orotidine 5'-phosphate -> CO2 + UMP  (cytosol)
   Genes: WP_067555043.1

20. Phosphoribosylaminoimidazolesuccinocarboxamide synthase, EC 6.3.2.6
   5-amino-1-(5-phospho-D-ribosyl)imidazole-4-carboxylate + L-Aspartate + ATP -> (S)-2-[5-Amino-1-(5-phospho-D-ribosyl)imidazole-4-carboxamido]succinate + ADP + H+ + Phosphate  (cytosol)
   Genes: WP_067557338.1

Genes: WP_067557350.1, WP_067554889.1, WP_067559600.1, WP_067552886.1, WP_067554225.1, WP_067552885.1, WP_067554028.1, WP_067553859.1, WP_067558132.1, WP_084462682.1, WP_067554825.1, WP_067554831.1, WP_067556295.1, WP_067555043.1, WP_067552540.1, WP_067553681.1, WP_084462604.1, WP_067557338.1, WP_067557327.1, WP_067557329.1